Organism: Calorimonas adulescens. Proteins placed by automatic annotation (unreviewed entries).

Member: phosphatidylglycerol--prolipoprotein diacylglyceryl transferase (EC 2.5.1.145). Genes: lgt (FWJ32_11725, A0A5D8Q8S1)
  L-cysteinyl-[prolipoprotein] + a 1,2-diacyl-sn-glycero-3-phospho-(1'-sn-glycerol) = an S-1,2-diacyl-sn-glyceryl-L-cysteinyl-[prolipoprotein] + sn-glycerol 1-phosphate + H(+) [RHEA:56712]

Pathway: lipoprotein biosynthesis (diacylglyceryl transfer) (protein modification) in Calorimonas adulescens.
